Coenzyme A biosynthesis in Enterococcus thailandicus

Class: Cofactor biosynthesis. Proteins placed by automatic annotation (unreviewed entries).

Sub-pathway: CoA from (R)-pantothenate
Step 1 of 5: pantothenate kinase (EC 2.7.1.33). Genes: coaA (A6E74_07110, A0A179ERF0)
  (R)-pantothenate + ATP = (R)-4'-phosphopantothenate + ADP + H(+) [RHEA:16373]
Step 4 of 5: pantetheine-phosphate adenylyltransferase (EC 2.7.7.3). Genes: coaD (A6E74_02050, A0A179EVD0)
  (R)-4'-phosphopantetheine + ATP + H(+) = 3'-dephospho-CoA + diphosphate [RHEA:19801]
Step 5 of 5: dephospho-CoA kinase (EC 2.7.1.24). Genes: coaE (A6E74_02335, A0A179ETQ1)
  3'-dephospho-CoA + ATP = ADP + CoA + H(+) [RHEA:18245]
